RNA biosynthesis > transcriptional activation > DPB3 transcription factor
Ostreococcus lucimarinus, MapMan bin assignment (Mercator4 X4, Ensembl Plants 39)

Identifier: 15.7.53
Parent bin: RNA biosynthesis > transcriptional activation

Genes assigned to this bin (1):
- OSTLU_19031 (hypothetical protein)
